Pyridoxine 5'-phosphate biosynthesis in Sphingomonas mucosissima

Class: Cofactor biosynthesis. Proteins placed by automatic annotation (unreviewed entries).

Sub-pathway: pyridoxine 5'-phosphate from D-erythrose 4-phosphate
Step 4 of 5: 4-hydroxythreonine-4-phosphate dehydrogenase (EC 1.1.1.262). Genes: pdxA1 (SPMU_10900, A0A245ZSM2)
  4-(phosphooxy)-L-threonine + NAD(+) = 3-amino-2-oxopropyl phosphate + CO2 + NADH [RHEA:32275]
Step 5 of 5: pyridoxine 5'-phosphate synthase (EC 2.6.99.2). Genes: pdxJ (SPMU_26400, A0A245ZHA6)
  3-amino-2-oxopropyl phosphate + 1-deoxy-D-xylulose 5-phosphate = pyridoxine 5'-phosphate + phosphate + 2 H2O + H(+) [RHEA:15265]
